# External stimuli response > temperature > heat response > organellar chaperone (Clp-p/Clp-m)

Organism: Quercus lobata
Source: MapMan bin assignment (PLAZA 5.0)

Genes assigned to this bin (2):
- CLPB3 (casein lytic proteinase B3)
- CLPB4 (casein lytic proteinase B4)

Identifier: 26.4.2.4
Parent bin: External stimuli response > temperature > heat response
